Isopentenyl diphosphate biosynthesis via DXP pathway in Paenibacillus prosopidis

Class: Isoprenoid biosynthesis. Proteins placed by automatic annotation (unreviewed entries).

Sub-pathway: isopentenyl diphosphate from 1-deoxy-D-xylulose 5-phosphate
Step 1 of 6: 1-deoxy-D-xylulose-5-phosphate reductoisomerase (EC 1.1.1.267). Genes: dxr (DFP97_103173, A0A368W6K3)
  2-C-methyl-D-erythritol 4-phosphate + NADP(+) = 1-deoxy-D-xylulose 5-phosphate + NADPH + H(+) [RHEA:13717]
Step 2 of 6: 2-C-methyl-D-erythritol 4-phosphate cytidylyltransferase (EC 2.7.7.60). Genes: ispD (DFP97_12513, A0A368VPY0)
  2-C-methyl-D-erythritol 4-phosphate + CTP + H(+) = 4-CDP-2-C-methyl-D-erythritol + diphosphate [RHEA:13429]
Step 3 of 6: 4-(cytidine 5'-diphospho)-2-C-methyl-D-erythritol kinase (EC 2.7.1.148). Genes: ispE (DFP97_12457, A0A368VJ83)
  4-CDP-2-C-methyl-D-erythritol + ATP = 4-CDP-2-C-methyl-D-erythritol 2-phosphate + ADP + H(+) [RHEA:18437]
Step 4 of 6: 2-C-methyl-D-erythritol 2,4-cyclodiphosphate synthase (EC 4.6.1.12). Genes: ispF (DFP97_12514, A0A368VJ28)
  4-CDP-2-C-methyl-D-erythritol 2-phosphate = 2-C-methyl-D-erythritol 2,4-cyclic diphosphate + CMP [RHEA:23864]
Step 5 of 6: (E)-4-hydroxy-3-methylbut-2-enyl-diphosphate synthase (flavodoxin) (EC 1.17.7.3). Genes: ispG (DFP97_11574, A0A368VP43)
  (2E)-4-hydroxy-3-methylbut-2-enyl diphosphate + oxidized [flavodoxin] + H2O + 2 H(+) = 2-C-methyl-D-erythritol 2,4-cyclic diphosphate + reduced [flavodoxin] [RHEA:43604]
Step 6 of 6: 4-hydroxy-3-methylbut-2-enyl diphosphate reductase (EC 1.17.7.4). Genes: ispH (DFP97_12037, A0A368VPR2)
  dimethylallyl diphosphate + 2 oxidized [2Fe-2S]-[ferredoxin] + H2O = (2E)-4-hydroxy-3-methylbut-2-enyl diphosphate + 2 reduced [2Fe-2S]-[ferredoxin] + 2 H(+) [RHEA:24825]
  isopentenyl diphosphate + 2 oxidized [2Fe-2S]-[ferredoxin] + H2O = (2E)-4-hydroxy-3-methylbut-2-enyl diphosphate + 2 reduced [2Fe-2S]-[ferredoxin] + 2 H(+) [RHEA:24488]
